# Nfatc2
Organism: Mus musculus (translated from human by orthology)
Evidence: text mining, prediction, high-throughput screens or automatic expansion of pathway diagrams; not curated as such by hand
Identifier: Q60591
Protein name: Nuclear factor of activated T-cells, cytoplasmic 2

Text-mined or predicted regulation:
Fkbp1a (Peptidyl-prolyl cis-trans isomerase FKBP1A) acts on Nfatc2 [Reactome; PMID 7523407, 8524402]
Ppia (Peptidyl-prolyl cis-trans isomerase A) acts on Nfatc2 [Reactome; PMID 12218175, 7523407]
Akt1 (RAC-alpha serine/threonine-protein kinase) acts on Nfatc2 [NetworKIN; PMID 17570479]
Cdk1 (Cyclin-dependent kinase 1) acts on Nfatc2 [NetworKIN; PMID 17570479]
Cdk2 (Cyclin-dependent kinase 2) acts on Nfatc2 [NetworKIN; PMID 17570479]
Prkca acts on Nfatc2 [NetworKIN; PMID 17570479]
Rps6ka3 (Ribosomal protein S6 kinase alpha-3) acts on Nfatc2 [NetworKIN; PMID 17570479]
Ar (Androgen receptor) regulates transcription of Nfatc2 [HTRIdb, ReMap, DoRothEA confidence D; PMID 20610535]
Hmga1 (High mobility group protein HMG-I/HMG-Y) induces transcription of Nfatc2 [ExTRI; PMID 8284217]
Mbd2 (Methyl-CpG-binding domain protein 2) induces transcription of Nfatc2 [ExTRI; PMID 21452283]
Sp1 induces transcription of Nfatc2 [GEREDB, ReMap, DoRothEA confidence D; PMID 15743762]
Sp2 induces transcription of Nfatc2 [GEREDB; PMID 15743762]
Stat5a (Signal transducer and activator of transcription 5A) induces transcription of Nfatc2 [ExTRI; PMID 21964595]
Transcription factors without a cited paper, each regulates transcription of Nfatc2: Adnp, Arnt, Ascl1, Atf2, Atf3, Batf, Bcl11a, Bcl6, Bhlhe40, Clock, Creb1, Crem, Ebf1, Elf3, Erg, Ets1, Etv6, Fosl1, Fosl2, Foxj2, Foxk2, Foxm1, Foxp1, Gabpa, Gata1, Gata6, Gtf2b, Hif1a, Hmbox1, Hnf4g, Hsf1, Ikzf1, Irf4, Jun, Junb, Jund, Kdm5b, Maf, Maff, Mafg, Mafk, Mbd3, Meis1, Meis2, Myb, Myc, Ncoa3, Nfe2, Nfe2l1, Nfe2l2, Nfic, Nfkb1, Nfkb2, Nr2f1, Nr3c1, Pax8, Pbx2, Pgr, Pknox1, Pou5f1, Rbpj, Rela, Relb, Runx1, Setdb1, Smad1, Snai2, Sox11, Spi1, Stat5b, Tal1, Tbx21, Tcf12, Tcf3, Tead4, Terf1, Tp73, Usf1, Usf2, Yy1, Zc3h8, Zfp217, Zfp273, Zfp457, Zfp58, Zfp595, Zfp708, Zfp738, Zfp85, Zkscan1, Znf143, Znf728, Znf750 [ReMap, DoRothEA confidence D]; Ahr, Esrra, Fli1, Runx3 [ARACNe-GTEx, ReMap, DoRothEA confidence C]; Cebpa, Egr1, Foxa1, Gata3, Hnf4a, Sox2, Stat1, Tp53 [PAZAR, DoRothEA confidence D]; Ctcf, Esr1, Fos, Gata2, Mitf, Prdm14, Tfap2c, Vdr [PAZAR, ReMap, DoRothEA confidence B]; E2f6, Max, Mef2a, Smad3 [JASPAR, ReMap, DoRothEA confidence C]; Ep300 [ENCODE-distal]; Klf9 [HOCOMOCO, ReMap, DoRothEA confidence C]; Znf263 [HOCOMOCO, PAZAR, DoRothEA confidence C]
Phosphorylation at Ser56 by Prkcz [RLIMS-P; PMID 17398070]
Phosphorylation at Ser99 by Cdk2 [KEA; PMID 17570479]
Phosphorylation at Ser110 by Gsk3b [NCI-PID; PMID 10788511, 11030334, 15121840]; Mapk14 [NCI-PID; PMID 10788511, 11030334, 15121840]; Csnk1a1 [NCI-PID; PMID 10788511, 11030334, 15121840]; Calm1 [NCI-PID; PMID 11030334, 12021260, 15121840]; Prkaca [NCI-PID; PMID 10788511, 11030334, 15121840]; Prkcz [NCI-PID; PMID 12021260]
Phosphorylation at Thr116 by Calm1 [NCI-PID; PMID 12021260]; Prkcz [NCI-PID; PMID 12021260]; Mapk8 [NCI-PID; PMID 15743762]
Phosphorylation at Ser170 by Calm1 [NCI-PID; PMID 12021260]; Prkcz [NCI-PID; PMID 12021260]; Mapk8 [NCI-PID; PMID 15743762]
Phosphorylation at Ser173 by Gsk3b [NCI-PID; PMID 10788511, 11030334, 15121840]; Mapk14 [NCI-PID; PMID 10788511, 11030334, 15121840]; Csnk1a1 [NCI-PID; PMID 10788511, 11030334, 15121840]; Calm1 [NCI-PID; PMID 11030334, 12021260, 15121840]; Prkaca [NCI-PID; PMID 10788511, 11030334, 15121840]; Fkbp1a [Reactome; PMID 7523407, 8524402]; Ppia [Reactome; PMID 12218175, 7523407]; Prkcz [NCI-PID; PMID 12021260]
Phosphorylation at Ser174 by Gsk3b [NCI-PID; PMID 10788511, 11030334, 15121840]; Mapk14 [NCI-PID; PMID 10788511, 11030334, 15121840]; Csnk1a1 [NCI-PID; PMID 10788511, 11030334, 15121840]; Calm1 [NCI-PID; PMID 11030334, 12021260, 15121840]; Prkaca [NCI-PID; PMID 10788511, 11030334, 15121840]; Fkbp1a [Reactome; PMID 7523407, 8524402]; Ppia [Reactome; PMID 12218175, 7523407]; Prkcz [NCI-PID; PMID 12021260]
Phosphorylation at Ser176 by Gsk3b [NCI-PID; PMID 10788511, 11030334, 15121840]; Mapk14 [NCI-PID; PMID 10788511, 11030334, 15121840]; Csnk1a1 [NCI-PID; PMID 10788511, 11030334, 15121840]; Calm1 [NCI-PID; PMID 11030334, 12021260, 15121840]; Prkaca [NCI-PID; PMID 10788511, 11030334, 15121840]; Fkbp1a [Reactome; PMID 7523407, 8524402]; Ppia [Reactome; PMID 12218175, 7523407]; Prkcz [NCI-PID; PMID 12021260]
Phosphorylation at Ser177 by Gsk3b [NCI-PID; PMID 10788511, 11030334, 15121840]; Mapk14 [NCI-PID; PMID 10788511, 11030334, 15121840]; Csnk1a1 [NCI-PID; PMID 10788511, 11030334, 15121840]; Calm1 [NCI-PID; PMID 11030334, 12021260, 15121840]; Prkaca [NCI-PID; PMID 10788511, 11030334, 15121840]; Fkbp1a [Reactome; PMID 7523407, 8524402]; Ppia [Reactome; PMID 12218175, 7523407]; Prkcz [NCI-PID; PMID 12021260]
Phosphorylation at Ser182 by Gsk3b [NCI-PID; PMID 10788511, 11030334, 15121840]; Mapk14 [NCI-PID; PMID 10788511, 11030334, 15121840]; Csnk1a1 [NCI-PID; PMID 10788511, 11030334, 15121840]; Calm1 [NCI-PID; PMID 11030334, 12021260, 15121840]; Prkaca [NCI-PID; PMID 10788511, 11030334, 15121840]; Prkcz [NCI-PID; PMID 12021260]
Phosphorylation at Ser215 by Mapk14 [NCI-PID; PMID 10788511, 11030334, 15121840]; Csnk1a1 [NCI-PID; PMID 10788511, 11030334, 15121840]; Calm1 [NCI-PID; PMID 11030334, 12021260, 15121840]; Prkaca [NCI-PID; PMID 10788511, 11030334, 15121840]; Fkbp1a [Reactome; PMID 7523407, 8524402]; Ppia [Reactome; PMID 12218175, 7523407]; Prkcz [NCI-PID; PMID 12021260]
Phosphorylation at Ser219 by Mapk14 [NCI-PID; PMID 10788511, 11030334, 15121840]; Csnk1a1 [NCI-PID; PMID 10788511, 11030334, 15121840]; Calm1 [NCI-PID; PMID 11030334, 12021260, 15121840]; Prkaca [NCI-PID; PMID 10788511, 11030334, 15121840]; Fkbp1a [Reactome; PMID 7523407, 8524402]; Ppia [Reactome; PMID 12218175, 7523407]; Prkcz [NCI-PID; PMID 12021260]
Phosphorylation at Ser223 by Mapk14 [NCI-PID; PMID 10788511, 11030334, 15121840]; Csnk1a1 [NCI-PID; PMID 10788511, 11030334, 15121840]; Calm1 [NCI-PID; PMID 11030334, 12021260, 15121840]; Prkaca [NCI-PID; PMID 10788511, 11030334, 15121840]; Fkbp1a [Reactome; PMID 7523407, 8524402]; Ppia [Reactome; PMID 12218175, 7523407]; Prkcz [NCI-PID; PMID 12021260]; Cdk2 [KEA; PMID 17570479]; Mapk9 [KEA; PMID 17570479]
Phosphorylation at Ser245 by Gsk3b [KEA; PMID 17570479]
Phosphorylation at Ser270 by Gsk3b [KEA, NCI-PID; PMID 17570479, 10788511, 11030334, 15121840]; Mapk14 [NCI-PID; PMID 10788511, 11030334, 15121840]; Csnk1a1 [NCI-PID; PMID 10788511, 11030334, 15121840]; Calm1 [NCI-PID; PMID 11030334, 12021260, 15121840]; Prkaca [NCI-PID; PMID 10788511, 11030334, 15121840]; Fkbp1a [Reactome; PMID 7523407, 8524402]; Ppia [Reactome; PMID 12218175, 7523407]; Prkcz [NCI-PID; PMID 12021260]; Cdk1 [KEA; PMID 17570479]
Phosphorylation at Ser274 by Gsk3b [NCI-PID; PMID 10788511, 11030334, 15121840]; Mapk14 [NCI-PID; PMID 10788511, 11030334, 15121840]; Csnk1a1 [NCI-PID; PMID 10788511, 11030334, 15121840]; Calm1 [NCI-PID; PMID 11030334, 12021260, 15121840]; Prkaca [NCI-PID; PMID 10788511, 11030334, 15121840]; Fkbp1a [Reactome; PMID 7523407, 8524402]; Ppia [Reactome; PMID 12218175, 7523407]; Prkcz [NCI-PID; PMID 12021260]
Phosphorylation at Ser276 by Gsk3b [KEA, NCI-PID; PMID 17570479, 10788511, 11030334, 15121840]; Mapk14 [NCI-PID; PMID 10788511, 11030334, 15121840]; Csnk1a1 [NCI-PID; PMID 10788511, 11030334, 15121840]; Calm1 [NCI-PID; PMID 11030334, 12021260, 15121840]; Prkaca [NCI-PID; PMID 10788511, 11030334, 15121840]; Fkbp1a [Reactome; PMID 7523407, 8524402]; Ppia [Reactome; PMID 12218175, 7523407]; Prkcz [NCI-PID; PMID 12021260]; Cdk1 [KEA; PMID 17570479]
Phosphorylation at Ser282 by Gsk3b [NCI-PID; PMID 10788511, 11030334, 15121840]; Mapk14 [NCI-PID; PMID 10788511, 11030334, 15121840]; Csnk1a1 [NCI-PID; PMID 10788511, 11030334, 15121840]; Calm1 [NCI-PID; PMID 11030334, 12021260, 15121840]; Prkaca [NCI-PID; PMID 10788511, 11030334, 15121840]; Fkbp1a [Reactome; PMID 7523407, 8524402]; Ppia [Reactome; PMID 12218175, 7523407]; Prkcz [NCI-PID; PMID 12021260]
Phosphorylation at Ser328 by Gsk3b [NCI-PID; PMID 10788511, 11030334, 15121840]; Mapk14 [NCI-PID; PMID 10788511, 11030334, 15121840]; Csnk1a1 [NCI-PID; PMID 10788511, 11030334, 15121840]; Calm1 [NCI-PID; PMID 11030334, 12021260, 15121840]; Prkaca [NCI-PID; PMID 10788511, 11030334, 15121840]; Fkbp1a [Reactome; PMID 7523407, 8524402]; Ppia [Reactome; PMID 12218175, 7523407]; Prkcz [NCI-PID; PMID 12021260]
Phosphorylation at Thr332 by Gsk3b [KEA; PMID 17570479]; Mapk8 [KEA; PMID 17570479]; Cdk2 [KEA; PMID 17570479]